# Limonene and pinene degradation - Oleiphilus messinensis
KEGG pathway ome00903
Organism: Oleiphilus messinensis (Prokaryotes > Bacteria > other Gammaproteobacteria > Oleiphilus)
Projected from a reference pathway through KEGG orthologs, so not all of it need apply to this organism.
Class: Metabolism > Metabolism of terpenoids and polyketides

[Reactions]
Limonene-1,2-epoxide => Limonene-1,2-diol. Limonene-1,2-epoxide + H2O <=> Limonene-1,2-diol (R05784, EC 3.3.2.8). Catalysed by limonene-1,2-epoxide hydrolase: OLMES_5355.
(4S)-Limonene-1,2-epoxide => (1R,2R,4S)-Limonene-1,2-diol. (4S)-Limonene-1,2-epoxide + H2O <=> (1R,2R,4S)-Limonene-1,2-diol (R09387, EC 3.3.2.8). Catalysed by limonene-1,2-epoxide hydrolase: OLMES_5355.
